Organism: Ligilactobacillus ruminis ATCC 27782. Proteins placed by automatic annotation (unreviewed entries).

Member: non-specific protein-tyrosine kinase (EC 2.7.10.2). Genes: LRC_00870 (G2SPZ4)
  L-tyrosyl-[protein] + ATP = O-phospho-L-tyrosyl-[protein] + ADP + H(+) [RHEA:10596]

Pathway: capsule polysaccharide biosynthesis (capsule biogenesis) in Ligilactobacillus ruminis ATCC 27782.
